MapMan bin: RNA processing > RNA modification > tRNA methylation
Species: Medicago truncatula
Database: MapMan bin assignment (PLAZA 5.0)
Identifier: 16.5.7
Parent bin: RNA processing > RNA modification
Child terms with annotated genes: RNA processing > RNA modification > tRNA methylation > TRM6-TRM61 tRNA adenosine-methyltransferase complex (3); RNA processing > RNA modification > tRNA methylation > tRNA guanosine-methyltransferase (TRM5) (2); RNA processing > RNA modification > tRNA methylation > tRNA guanosine-methyltransferase (TRM10) (1); RNA processing > RNA modification > tRNA methylation > tRNA adenosine-methyltransferase (TRM13) (1); RNA processing > RNA modification > tRNA methylation > tRNA cytidine-methyltransferase (TRM140) (1); RNA processing > RNA modification > tRNA methylation > TRM7-TRM732/TRM734 tRNA cytidine/guanosine-methyltransferase complex (3); RNA processing > RNA modification > tRNA methylation > TRM8-TRM82 tRNA guanosine-methyltransferase complex (2); RNA processing > RNA modification > tRNA methylation > TRM9-TRM112 tRNA uridine-methyltransferase complex (3); RNA processing > RNA modification > tRNA methylation > TRM11-TRM112 tRNA guanosine-methyltransferase complex (3); RNA processing > RNA modification > tRNA methylation > tRNA guanosine-methyltransferase (TRM1) (1); RNA processing > RNA modification > tRNA methylation > tRNA uridine-methyltransferase (TRM2) (2); RNA processing > RNA modification > tRNA methylation > tRNA guanosine-methyltransferase (TRM3) (1); RNA processing > RNA modification > tRNA methylation > tRNA cytidine-methyltransferase (TRM4) (2)

RNA processing > RNA modification > tRNA methylation > TRM6-TRM61 tRNA adenosine-methyltransferase complex (3):
Medtr1g024920, Medtr6g047800, Medtr2g014590

RNA processing > RNA modification > tRNA methylation > tRNA guanosine-methyltransferase (TRM5) (2):
- Medtr4g112015
- Medtr2g081230

RNA processing > RNA modification > tRNA methylation > tRNA guanosine-methyltransferase (TRM10) (1):
Medtr2g027010

RNA processing > RNA modification > tRNA methylation > tRNA adenosine-methyltransferase (TRM13) (1):
Medtr1g032120

RNA processing > RNA modification > tRNA methylation > tRNA cytidine-methyltransferase (TRM140) (1):
Medtr1g015770

RNA processing > RNA modification > tRNA methylation > TRM7-TRM732/TRM734 tRNA cytidine/guanosine-methyltransferase complex (3):
Medtr7g110260, Medtr6g011760, Medtr2g013490

RNA processing > RNA modification > tRNA methylation > TRM8-TRM82 tRNA guanosine-methyltransferase complex (2):
Medtr3g109360, Medtr7g095190

RNA processing > RNA modification > tRNA methylation > TRM9-TRM112 tRNA uridine-methyltransferase complex (3):
- Medtr2g028730
- Medtr2g460880
- Medtr1g050345

RNA processing > RNA modification > tRNA methylation > TRM11-TRM112 tRNA guanosine-methyltransferase complex (3):
- Medtr2g028730
- Medtr4g094315
- Medtr1g050345

RNA processing > RNA modification > tRNA methylation > tRNA guanosine-methyltransferase (TRM1) (1):
- Medtr6g015885

RNA processing > RNA modification > tRNA methylation > tRNA uridine-methyltransferase (TRM2) (2):
- Medtr2g100500
- Medtr4g059550

RNA processing > RNA modification > tRNA methylation > tRNA guanosine-methyltransferase (TRM3) (1):
Medtr4g099300

RNA processing > RNA modification > tRNA methylation > tRNA cytidine-methyltransferase (TRM4) (2):
Medtr3g086950 Medtr8g089980
